trans-zeatin biosynthesis

Organism: Physcomitrella patens
Source: MossCyc enzyme list, placed on PMN pathways by enzyme name (computationally predicted pathway/genome database)

Identifier: PWY-2681
Synonyms: trans-cytokinin biosynthesis; AMP-dependent cytokinin biosynthesis
Pathway class: Cytokinin Biosynthesis
Evidence in the reference record: computational

Summary (from the reference record of this pathway):
General Background Cytokinins play important physiological roles in plants, from promotion of cell division, to release of lateral buds from apical dominance or delay of senescence. Although their biological activity, signal transduction and metabolism have long been studied, much remains to be uncovered of their genetics and biosynthesis [PMID 11337393]. The natural cytokinins are adenine derivatives and can be classified by the configuration of their N6-side chain as either isoprenoid or aromatic cytokinins. The most prevalent cytokinins by far are those with an unsaturated isoprenoid side chain, and in particular those with a trans-hydroxylated N6-side chain, such as trans-zeatin and its derivatives. In terms of biological activity, it would seem that, at least in the plant Arabidopsis thaliana, two cytokinin species: trans-zeatin (tZ) and N6-dimethylallyladenine (iP), are considered to be active forms. By contrast, cis-zeatin (cZ) exhibits only low or no activity in this plant. It has been suggested that cis-zeatin might contribute to the synthesis of trans-zeatin through interconversion by a zeatin cis-trans-isomerase [PMID 12231873]. The biosynthesis of cis-zeatin is described in cis-zeatin biosynthesis. Multiple routes have been proposed for the biosynthesis of trans-zeatin. One pathway is described here. A second, tRNA pathway has been proposed based on the discovery that some tRNA molecules contain an isopentenyl adenosine (iPA) residue at the site adjacent to the anticodon [PMID 402938]. The modification is catalyzed by an enzyme that has been identified in various organisms including Escherichia coli [PMID 4346747], Saccharomyces cerevisiae [PMID 4311031], Lactobacillus acidophilus [PMID 809333], Homo sapiens [PMID 11111046] and Zea mays [PMID 342386]. About This Pathway The pathway thought to produce the majority of de novo cytokinins utilizes dimethylallyl diphosphate and AMP, ADP or ATP as substrates, and proceeds via the intermediate N6-(Δ2-isopentenyl)-adenosine 5'-monophosphate. The isopentenyl group of dimethylallyl diphosphate is transferred to the N6 of AMP, ADP or ATP, resulting in the production of N6-(Δ2-isopentenyl)-adenosine 5'-monophosphate, N6-(Δ2-isopentenyl)-adenosine 5'-diphosphate and N6-(Δ2-isopentenyl)-adenosine 5'-triphosphate, respectively. These reactions are catalyzed by a single enzyme, adenylate isopentenyltransferase. In Arabidopsis thaliana seven IPT genes have been identified [PMID 11313355, 11479373, 12734720]. It has been shown that an enzyme encoded by the LOG gene removes the phosphoribosyl group from N6-(Δ2-isopentenyl)-adenosine 5'-monophosphate, producing N6-dimethylallyladenine, which can be converted to the active trans-zeatin by a single hydroxylation reaction [PMID 17287810]. In addition, another hydroxylase in known to act on N6-(Δ2-isopentenyl)-adenosine 5'-monophosphate, N6-(Δ2-isopentenyl)-adenosine 5'-diphosphate and N6-(Δ2-isopentenyl)-adenosine 5'-triphosphate, converting them to trans-zeatin ribosides [PMID 15280363]. Following the removal of the phosphate groups from the di- and tri-phosphate forms, the product, trans-zeatin riboside monophosphate, is converted to the active form by the LOG-encoded phosphoribohydrolase [PMID 17287810]. Two possible sources exist for the prenyl group: the mevalonate pathway (MVA) and the methylerythritol phosphate pathway (MEP). In Arabidopsis thaliana, the plastidic MEP pathway is at the origin of the trans-zeatin species, whereas the cis-zeatin derivatives use the cytosolic MVA pathway [PMID 14726522].

Reactions in order:
1. H+ + prenyl diphosphate + ATP => N6-(Δ2-isopentenyl)-adenosine 5'-triphosphate + diphosphate (EC 2.5.1.112; RXN-4303)
   enzyme: dimethylallyl-diphosphate:ATP dimethylallyltransferase, encoded by Pp3c11_2710
2. N6-(Δ2-isopentenyl)-adenosine 5'-triphosphate + dioxygen + a reduced [NADPH-hemoprotein reductase] => trans-zeatin riboside triphosphate + an oxidized [NADPH-hemoprotein reductase] + H2O (EC 1.14.14; RXN-4304)
   no enzyme is linked to this step in the database
3. trans-zeatin riboside triphosphate + H2O => 2 H+ + trans-zeatin riboside diphosphate + phosphate (RXN-4310)
   no enzyme is linked to this step in the database
4. prenyl diphosphate + ADP => N6-(Δ2-isopentenyl)-adenosine 5'-diphosphate + diphosphate (EC 2.5.1.112; RXN-4305)
   enzyme: dimethylallyl-diphosphate:ADP dimethylallyltransferase, encoded by Pp3c11_2710
5. N6-(Δ2-isopentenyl)-adenosine 5'-diphosphate + dioxygen + a reduced [NADPH-hemoprotein reductase] => trans-zeatin riboside diphosphate + an oxidized [NADPH-hemoprotein reductase] + H2O (EC 1.14.14; RXN-4306)
   no enzyme is linked to this step in the database
6. trans-zeatin riboside diphosphate + H2O => H+ + trans-zeatin riboside monophosphate + phosphate (RXN-4312)
   no enzyme is linked to this step in the database
   follows step 3
7. prenyl diphosphate + AMP => N6-(Δ2-isopentenyl)-adenosine 5'-monophosphate + diphosphate (EC 2.5.1.27; RXN-4307)
   enzyme: dimethylallyl-diphosphate:AMP dimethylallyltransferase, encoded by Pp3c11_2710
8. N6-(Δ2-isopentenyl)-adenosine 5'-monophosphate + dioxygen + a reduced [NADPH-hemoprotein reductase] => trans-zeatin riboside monophosphate + an oxidized [NADPH-hemoprotein reductase] + H2O (EC 1.14.14; RXN-4308)
   no enzyme is linked to this step in the database
9. trans-zeatin riboside monophosphate + H2O => trans-zeatin + D-ribofuranose 5-phosphate (RXN-4314)
   enzyme: trans-zeatin riboside monophosphate phosphoribohydrolase, encoded by Pp3c6_28650, Pp3c13_19630, Pp3c26_2730, Pp3c6_28670, Pp3c27_3060, Pp3c4_15150, Pp3c3_20740, Pp3c12_8430, Pp3c13_19580
   follows step 6
10. N6-(Δ2-isopentenyl)-adenosine 5'-monophosphate + H2O => D-ribofuranose 5-phosphate + N6-dimethylallyladenine (EC 3.2.2; RXN-4313)
   no enzyme is linked to this step in the database
   follows step 7
11. N6-dimethylallyladenine + H2O + an oxidized electron carrier => trans-zeatin + a reduced two electron carrier (RXN-4317)
   no enzyme is linked to this step in the database

Genes (10): Pp3c11_2710, Pp3c6_28650, Pp3c13_19630, Pp3c26_2730, Pp3c6_28670, Pp3c27_3060, Pp3c4_15150, Pp3c3_20740, Pp3c12_8430, Pp3c13_19580
